Coenzyme A biosynthesis in Carboxydocella thermautotrophica

Class: Cofactor biosynthesis. Proteins placed by automatic annotation (unreviewed entries).

Sub-pathway: CoA from (R)-pantothenate
Step 1 of 5: pantothenate kinase (EC 2.7.1.33). Genes: coaX (CFE_0101, A0A2R4MWU0)
  (R)-pantothenate + ATP = (R)-4'-phosphopantothenate + ADP + H(+) [RHEA:16373]
Step 3 of 5: phosphopantothenoylcysteine decarboxylase (EC 4.1.1.36); phosphopantothenate--cysteine ligase (CTP) (EC 6.3.2.5). Genes: coaBC (CFE_1120, A0A2R4MZM8)
  N-[(R)-4-phosphopantothenoyl]-L-cysteine + H(+) = (R)-4'-phosphopantetheine + CO2 [RHEA:16793]
  (R)-4'-phosphopantothenate + L-cysteine + CTP = N-[(R)-4-phosphopantothenoyl]-L-cysteine + CMP + diphosphate + H(+) [RHEA:19397]
Step 4 of 5: pantetheine-phosphate adenylyltransferase (EC 2.7.7.3). Genes: coaD (CFE_1774, A0A2R4N1G7)
  (R)-4'-phosphopantetheine + ATP + H(+) = 3'-dephospho-CoA + diphosphate [RHEA:19801]
Step 5 of 5: dephospho-CoA kinase (EC 2.7.1.24). Genes: coaE (CFE_0689, A0A2R4MYG5)
  3'-dephospho-CoA + ATP = ADP + CoA + H(+) [RHEA:18245]
